DUMP biosynthesis in Paenibacillus rhizophilus

Class: Pyrimidine metabolism. Proteins placed by automatic annotation (unreviewed entries).

Sub-pathway: dUMP from dCTP (dUTP route)
Step 2 of 2: dUTP diphosphatase (EC 3.6.1.23). Genes: dut (EH198_01790, A0A3N9PC51)
  dUTP + H2O = dUMP + diphosphate + H(+) [RHEA:10248]
